Organism: Quercus lobata
Source: MapMan bin assignment (PLAZA 5.0)

Genes assigned to this bin (1):
- LOC115977461 (Mitochondrial substrate carrier family protein)

MapMan bin: Lipid metabolism > fatty acid biosynthesis > citrate shuttle > mitochondrial dicarboxylate transporter
Identifier: 5.1.1.1
Parent bin: Lipid metabolism > fatty acid biosynthesis > citrate shuttle
